Glyoxylate Metabolism in Methylococcus capsulatus str Bath
Subsystem of EMBL GEMs Methylococcus capsulatus str Bath, a genome-scale metabolic model of Methylococcus capsulatus str Bath. It holds 3 reactions and 3 genes.
The model file names no subsystems; reactions are grouped by the subsystem or pathway that their identifiers have in BiGG, VMH, KEGG or MetaCyc, so a group may be only a fragment of its pathway.

1. Glycerate kinase (GLYCK), EC 2.7.1.31
   ATP + (R)-Glycerate => 3-Phospho-D-glycerate + ADP + H+  (cytosol)
   Genes: WP_050738183.1

2. Glycolate dehydrogenase (NAD) (GLYCLTDx), EC 1.1.1.79
   Glyoxylate + H+ + Nicotinamide adenine dinucleotide - reduced => Glycolate + Nicotinamide adenine dinucleotide  (cytosol)
   Genes: WP_010960684.1 or WP_010961292.1

3. Glycolate dehydrogenase (NADP) (GLYCLTDy), EC 1.1.1.79
   Glyoxylate + H+ + Nicotinamide adenine dinucleotide phosphate - reduced => Glycolate + Nicotinamide adenine dinucleotide phosphate  (cytosol)
   Genes: WP_010960684.1

Genes: WP_050738183.1, WP_010960684.1, WP_010961292.1